Pathway: Ribosome - Thiosulfatimonas sediminis
KEGG pathway tse03010
Organism: Thiosulfatimonas sediminis (Prokaryotes > Bacteria > other Gammaproteobacteria > Thiosulfatimonas)
Projected from a reference pathway through KEGG orthologs, so not all of it need apply to this organism.
Class: Genetic Information Processing > Translation

## Genes
* THMIRHAS_r00030: 16S ribosomal RNA [K01977]
* THMIRHAS_r00060: 16S ribosomal RNA [K01977]
* THMIRHAS_r00090: 16S ribosomal RNA [K01977]
* THMIRHAS_r00120: 16S ribosomal RNA [K01977]
* THMIRHAS_r00010: 5S ribosomal RNA [K01985]
* THMIRHAS_r00040: 5S ribosomal RNA [K01985]
* THMIRHAS_r00070: 5S ribosomal RNA [K01985]
* THMIRHAS_r00100: 5S ribosomal RNA [K01985]
* rpsA (THMIRHAS_13600): 30S ribosomal protein S1 [K02945]
* rpsB (THMIRHAS_12650): 30S ribosomal protein S2 [K02967]
* rpsC (THMIRHAS_22220): 30S ribosomal protein S3 [K02982]
* rpsD (THMIRHAS_22050): 30S ribosomal protein S4 [K02986]
* rpsE (THMIRHAS_22110): 30S ribosomal protein S5 [K02988]
* rpsF (THMIRHAS_13560): 30S ribosomal protein S6 [K02990]
* rpsG (THMIRHAS_22320): 30S ribosomal protein S7 [K02992]
* rpsH (THMIRHAS_22140): 30S ribosomal protein S8 [K02994]
* rpsI (THMIRHAS_21060): 30S ribosomal protein S9 [K02996]
* rpsJ (THMIRHAS_22290): 30S ribosomal protein S10 [K02946]
* rpsK (THMIRHAS_22060): 30S ribosomal protein S11 [K02948]
* rpsL (THMIRHAS_22330): 30S ribosomal protein S12 [K02950]
* rpsM (THMIRHAS_22070): 30S ribosomal protein S13 [K02952]
* rpsN (THMIRHAS_22150): 30S ribosomal protein S14 [K02954]
* rpsO (THMIRHAS_13960): 30S ribosomal protein S15 [K02956]
* rpsP (THMIRHAS_06970): 30S ribosomal protein S16 [K02959]
* rpsQ (THMIRHAS_22190): 30S ribosomal protein S17 [K02961]
* rpsR (THMIRHAS_13550): 30S ribosomal protein S18 [K02963]
* rpsS (THMIRHAS_22240): 30S ribosomal protein S19 [K02965]
* rpsT (THMIRHAS_20810): 30S ribosomal protein S20 [K02968]
* rpsU (THMIRHAS_21110): 30S ribosomal protein S21 [K02970]
* rplA (THMIRHAS_22380): 50S ribosomal protein L1 [K02863]
* rplB (THMIRHAS_22250): 50S ribosomal protein L2 [K02886]
* rplC (THMIRHAS_22280): 50S ribosomal protein L3 [K02906]
* rplD (THMIRHAS_22270): 50S ribosomal protein L4 [K02926]
* rplE (THMIRHAS_22160): 50S ribosomal protein L5 [K02931]
* rplF (THMIRHAS_22130): 50S ribosomal protein L6 [K02933]
* rplI (THMIRHAS_13530): 50S ribosomal protein L9 [K02939]
* rplJ (THMIRHAS_22370): 50S ribosomal protein L10 [K02864]
* rplK (THMIRHAS_22390): 50S ribosomal protein L11 [K02867]
* rplL (THMIRHAS_22360): 50S ribosomal protein L7/L12 [K02935]
* rplM (THMIRHAS_21070): 50S ribosomal protein L13 [K02871]
* rplN (THMIRHAS_22180): 50S ribosomal protein L14 [K02874]
* rplO (THMIRHAS_22090): 50S ribosomal protein L15 [K02876]
* rplP (THMIRHAS_22210): 50S ribosomal protein L16 [K02878]
* rplQ (THMIRHAS_22030): 50S ribosomal protein L17 [K02879]
* rplR (THMIRHAS_22120): 50S ribosomal protein L18 [K02881]
* rplS (THMIRHAS_07000): 50S ribosomal protein L19 [K02884]
* rplT (THMIRHAS_18160): 50S ribosomal protein L20 [K02887]
* rplU (THMIRHAS_21920): 50S ribosomal protein L21 [K02888]
* rplV (THMIRHAS_22230): 50S ribosomal protein L22 [K02890]
* rplW (THMIRHAS_22260): 50S ribosomal protein L23 [K02892]
* rplX (THMIRHAS_22170): 50S ribosomal protein L24 [K02895]
* rplY (THMIRHAS_03750): 50S ribosomal protein L25 [K02897]
* rpmA (THMIRHAS_21910): 50S ribosomal protein L27 [K02899]
* rpmB (THMIRHAS_22980): 50S ribosomal protein L28 [K02902]
* rpmC (THMIRHAS_22200): 50S ribosomal protein L29 [K02904]
* rpmD (THMIRHAS_22100): 50S ribosomal protein L30 [K02907]
* rpmE2 (THMIRHAS_23520): 50S ribosomal protein L31 type [K02909]
* rpmF (THMIRHAS_16420): 50S ribosomal protein L32 [K02911]
* rpmG (THMIRHAS_22990): 50S ribosomal protein L33 [K02913]
* rpmH (THMIRHAS_25000): 50S ribosomal protein L34 [K02914]
* rpmI (THMIRHAS_18170): 50S ribosomal protein L35 [K02916]
